Organism: Massilia antarctica P8398, genome GCF_015689335.1 (Betaproteobacteria); 39 of 67 orthologous groups of one pathway present.

- DusA, tRNA-dihydrouridine synthase (COG0042; EC 1.3.1.91): IV454_RS13205 (WP_206091817.1, 341 aa), IV454_RS15140 (WP_282961420.1, 332 aa)
  (1) 5,6-dihydrouridine(20) in tRNA + NADP(+) = uridine(20) in tRNA + NADPH + H(+). (2) 5,6-dihydrouridine(20) in tRNA + NAD(+) = uridine(20) in tRNA + NADH + H(+)
- MiaA, tRNA A37 N6-isopentenylltransferase MiaA (COG0324; EC 2.5.1.75): IV454_RS02850 (WP_206090179.1, 314 aa)
  adenosine(37) in tRNA + dimethylallyl diphosphate = N(6)-dimethylallyladenosine(37) in tRNA + diphosphate
- MiaB, tRNA A37 methylthiotransferase MiaB (COG0621; EC 2.8.4.3): IV454_RS02950 (WP_206090211.1, 453 aa), IV454_RS22240 (WP_206087878.1, 459 aa)
  N(6)-dimethylallyladenosine(37) in tRNA + (sulfur carrier)-SH + AH2 + 2 S-adenosyl-L-methionine = 2-methylsulfanyl-N(6)-dimethylallyladenosine(37) in tRNA + (sulfur carrier)-H + 5'-deoxyadenosine + L-methionine + A + S-adenosyl-L-homocysteine + 2 H(+)
- TsaB, tRNA A37 threonylcarbamoyladenosine modification protein TsaB (COG1214): IV454_RS28200 (WP_206088850.1, 235 aa)
- TsaC, tRNA A37 threonylcarbamoyladenosine synthetase subunit TsaC/SUA5/YrdC (COG0009; EC 2.7.7.87): IV454_RS04290 (WP_206090471.1, 343 aa), IV454_RS32500 (WP_206089659.1, 211 aa)
  L-threonine + hydrogencarbonate + ATP = L-threonylcarbamoyladenylate + diphosphate + H2O
- TsaD, tRNA A37 threonylcarbamoyltransferase TsaD (COG0533; EC 2.3.1.234): IV454_RS02690 (WP_206090126.1, 346 aa)
  L-threonylcarbamoyladenylate + adenosine(37) in tRNA = N(6)-L-threonylcarbamoyladenosine(37) in tRNA + AMP + H(+)
- TsaE, tRNA A37 threonylcarbamoyladenosine biosynthesis protein TsaE (COG0802): IV454_RS02810 (WP_206090165.1, 161 aa)
- TcdA, tRNA A37 threonylcarbamoyladenosine dehydratase (COG1179): IV454_RS04205 (WP_206090458.1, 288 aa)
- TrmB, tRNA G46 N7-methylase TrmB (COG0220; EC 2.1.1.33): IV454_RS05090 (WP_206092557.1, 226 aa), IV454_RS17985 (WP_229521684.1, 277 aa)
  guanosine(46) in tRNA + S-adenosyl-L-methionine = N(7)-methylguanosine(46) in tRNA + S-adenosyl-L-homocysteine
- TrmD, tRNA G37 N-methylase TrmD (COG0336; EC 2.1.1.228): IV454_RS15855 (WP_206092211.1, 248 aa)
  guanosine(37) in tRNA + S-adenosyl-L-methionine = N(1)-methylguanosine(37) in tRNA + S-adenosyl-L-homocysteine + H(+)
- MnmA, tRNA U34 2-thiouridine synthase MnmA/TrmU, contains the PP-loop ATPase domain (COG0482; EC 2.8.1.13): IV454_RS05405 (WP_206090641.1, 371 aa)
  S-sulfanyl-L-cysteinyl-[protein] + uridine(34) in tRNA + AH2 + ATP = 2-thiouridine(34) in tRNA + L-cysteinyl-[protein] + A + AMP + diphosphate + H(+)
- MnmE, tRNA U34 5-carboxymethylaminomethyl modifying GTPase MnmE/TrmE (COG0486): IV454_RS06165 (WP_167092369.1, 459 aa)
- MnmG, tRNA U34 5-carboxymethylaminomethyl modifying enzyme MnmG/GidA (COG0445): IV454_RS08155 (WP_206091064.1, 643 aa)
- PcnB, tRNA nucleotidyltransferase/poly(A) polymerase (COG0617; EC 2.7.7.72): IV454_RS04565 (WP_206090505.1, 464 aa), IV454_RS09640 (WP_206091299.1, 427 aa)
  a tRNA precursor + 2 CTP + ATP = a tRNA with a 3' CCA end + 3 diphosphate
- QueA, S-adenosylmethionine:tRNA-ribosyltransferase-isomerase (queuine synthetase) (COG0809; EC 2.4.99.17): IV454_RS05785 (WP_206090701.1, 340 aa)
  7-aminomethyl-7-carbaguanosine(34) in tRNA + S-adenosyl-L-methionine = epoxyqueuosine(34) in tRNA + adenine + L-methionine + 2 H(+)
- QueC, 7-cyano-7-deazaguanine synthase (queuosine biosynthesis) (COG0603; EC 6.3.4.20): IV454_RS11650 (WP_206091585.1, 234 aa)
  7-carboxy-7-carbaguanine + NH4(+) + 2 ATP = 7-cyano-7-carbaguanine + 2 AMP + 2 diphosphate + 2 H(+)
- QueD, 6-pyruvoyl-tetrahydropterin synthase (COG0720; EC 4.1.2.50): IV454_RS23305 (WP_206088053.1, 148 aa)
  7,8-dihydroneopterin 3'-triphosphate + H2O = 6-carboxy-5,6,7,8-tetrahydropterin + triphosphate + acetaldehyde + 2 H(+)
- QueE, 7-carboxy-7-deazaguanine synthase NrdG/QueE (COG0602; EC:4.3.99.3): IV454_RS23300 (WP_206088052.1, 211 aa)
  6-carboxy-5,6,7,8-tetrahydropterin + H(+) = 7-carboxy-7-carbaguanine + NH4(+)
- QueFC, NADPH-dependent 7-cyano-7-deazaguanine reductase QueF, C-terminal domain (COG0780; EC 1.7.1.13): IV454_RS11020 (WP_206091484.1, 276 aa)
  7-aminomethyl-7-carbaguanine + 2 NADP(+) = 7-cyano-7-carbaguanine + 2 NADPH + 3 H(+)
- QueG, Epoxyqueuosine reductase QueG (queuosine biosynthesis) (COG1600; EC 1.17.99.6): IV454_RS02805 (WP_206090163.1, 363 aa)
  epoxyqueuosine(34) in tRNA + AH2 = queuosine(34) in tRNA + A + H2O
- SelU, tRNA 2-selenouridine synthase SelU, contains rhodanese domain (COG2603; EC 2.5.1.-): IV454_RS24650 (WP_206088278.1, 360 aa)
- SpoU, tRNA G18 (ribose-2'-O)-methylase SpoU (COG0566; EC 2.1.1.34): IV454_RS20680 (WP_206087618.1, 249 aa), IV454_RS26740 (WP_054262903.1, 262 aa)
  guanosine(18) in tRNA + S-adenosyl-L-methionine = 2'-O-methylguanosine(18) in tRNA + S-adenosyl-L-homocysteine + H(+)
- TadA, tRNA(Arg) A34 adenosine deaminase TadA (COG0590; EC 3.5.4.33): IV454_RS14330 (WP_206091984.1, 412 aa), IV454_RS23310 (WP_206088054.1, 170 aa)
  adenosine(34) in tRNA + H2O + H(+) = inosine(34) in tRNA + NH4(+)
- RluF, tRNA(Tyr)-35 pseudouridylate synthase RluF (COG1187): IV454_RS00985 (WP_206089795.1, 238 aa), IV454_RS14845 (WP_229522251.1, 685 aa), IV454_RS17120 (WP_206087057.1, 187 aa), IV454_RS26830 (WP_054262920.1, 248 aa), IV454_RS30950 (WP_206089418.1, 244 aa)
- Tgt, Queuine/archaeosine tRNA-ribosyltransferase (COG0343; EC 2.4.2.29): IV454_RS05780 (WP_054265073.1, 379 aa)
  7-aminomethyl-7-carbaguanine + guanosine(34) in tRNA = 7-aminomethyl-7-carbaguanosine(34) in tRNA + guanine
- TilS, tRNA(Ile)-lysidine synthase TilS/MesJ or tRNA-C32 2-thiocytidine synthase TtcA (COG0037; EC 6.3.4.19;EC 2.8.1.-): IV454_RS09720 (WP_206091312.1, 300 aa), IV454_RS20775 (WP_206087631.1, 469 aa)
  cytidine(34) in tRNA(Ile2) + L-lysine + ATP = lysidine(34) in tRNA(Ile2) + AMP + diphosphate + H(+)
- Trm4, tRNA-C34 or C48 C5-methylase Trm4/Trm9 (COG0144; EC:2.1.1.229;EC 2.1.1.-): IV454_RS01375 (WP_054264250.1, 438 aa), IV454_RS12940 (WP_206091777.1, 473 aa)
  5-(carboxymethyl)uridine(34) in tRNA + S-adenosyl-L-methionine = 5-(2-methoxy-2-oxoethyl)uridine(34) in tRNA + S-adenosyl-L-homocysteine
- Trm7, tRNA-C32/G34 (ribose-2'-O)-methylase Trm7 (COG0293; EC 2.1.1.205): IV454_RS20010 (WP_054267453.1, 228 aa)
  cytidine(32)/guanosine(34) in tRNA + 2 S-adenosyl-L-methionine = 2'-O-methylcytidine(32)/2'-O-methylguanosine(34) in tRNA + 2 S-adenosyl-L-homocysteine + 2 H(+)
- TrmA, tRNA/tmRNA/rRNA uracil-C5-methylase, TrmA/RlmC/RlmD family (COG2265; EC 2.1.1.35;EC 2.1.1.189;EC 2.1.1.190): IV454_RS31245 (WP_206089454.1, 446 aa)
  uridine(54) in tRNA + S-adenosyl-L-methionine = 5-methyluridine(54) in tRNA + S-adenosyl-L-homocysteine + H(+); uridine(747) in 23S rRNA + S-adenosyl-L-methionine = 5-methyluridine(747) in 23S rRNA + S-adenosyl-L-homocysteine + H(+); uridine(1939) in 23S rRNA + S-adenosyl-L-methionine = 5-methyluridine(1939) in 23S rRNA + S-adenosyl-L-homocysteine + H(+)
- TrmJ, tRNA-C32,U32 (ribose-2'-O)-methylase TrmJ or a related methyltransferase (COG0565; EC 2.1.1.200): IV454_RS29340 (WP_206089169.1, 256 aa)
  (1) cytidine(32) in tRNA + S-adenosyl-L-methionine = 2'-O-methylcytidine(32) in tRNA + S-adenosyl-L-homocysteine + H(+). (2) uridine(32) in tRNA + S-adenosyl-L-methionine = 2'-O-methyluridine(32) in tRNA + S-adenosyl-L-homocysteine + H(+)
- Dcm, tRNA-C38 C5-methylase DNMT2/TRDMT1 (COG0270; EC 2.1.1.204): IV454_RS06210 (WP_206090749.1, 345 aa)
  cytidine(38) in tRNA + S-adenosyl-L-methionine = 5-methylcytidine(38) in tRNA + S-adenosyl-L-homocysteine + H(+)
- CmoM, tRNA-U34 5-carboxymethoxyuridine methylase CmoM (COG2227; EC:2.1.1.-): IV454_RS00585 (WP_206089736.1, 413 aa), IV454_RS16495 (WP_206092408.1, 231 aa), IV454_RS26130 (WP_206088540.1, 249 aa), IV454_RS29395 (WP_206089178.1, 487 aa)
- TapT, tRNA-U47 aminocarboxypropyltransferase TapT (COG1187; EC:2.5.1.25): IV454_RS00985 (WP_206089795.1, 238 aa), IV454_RS14845 (WP_229522251.1, 685 aa), IV454_RS17120 (WP_206087057.1, 187 aa), IV454_RS26830 (WP_054262920.1, 248 aa), IV454_RS30950 (WP_206089418.1, 244 aa)
  a uridine in tRNA + S-adenosyl-L-methionine = a 3-[(3S)-3-amino-3-carboxypropyl]uridine in tRNA + S-methyl-5'-thioadenosine + H(+)
- TrmL, tRNA(Leu) C34 or U34 (ribose-2'-O)-methylase TrmL, contains SPOUT domain (COG0219; EC 2.1.1.207): IV454_RS13715 (WP_206091896.1, 156 aa)
  (1) cytidine(34) in tRNA + S-adenosyl-L-methionine = 2'-O-methylcytidine(34) in tRNA + S-adenosyl-L-homocysteine + H(+). (2) 5-carboxymethylaminomethyluridine(34) in tRNA(Leu) + S-adenosyl-L-methionine = 5-carboxymethylaminomethyl-2'-O-methyluridine(34) in tRNA(Leu) + S-adenosyl-L-homocysteine + H(+)
- TrmO, tRNA (Thr-GGU) A37 N6-methylase (COG1720; EC 2.1.1.-): IV454_RS11955 (WP_206091633.1, 156 aa)
- TrmR, tRNA 5-hydroxyU34 O-methylase TrmR/YrrM (COG4122; EC 2.1.1.-): IV454_RS20940 (WP_229521748.1, 207 aa), IV454_RS26630 (WP_206088620.1, 219 aa)
- Trm14, tRNA-G6 N2-methylase Trm14 (COG0116; EC 2.1.1.256): IV454_RS05195 (WP_206092560.1, 389 aa)
  guanosine(6) in tRNA + S-adenosyl-L-methionine = N(2)-methylguanosine(6) in tRNA + S-adenosyl-L-homocysteine + H(+)
- TruA, tRNA-U38,U39,U40 pseudouridine synthase TruA (COG0101; EC 5.4.99.12): IV454_RS32060 (WP_206089583.1, 265 aa)
  uridine(38/39/40) in tRNA = pseudouridine(38/39/40) in tRNA
- TruB, tRNA-U55 pseudouridine synthase TruB (COG0130; EC 5.4.99.25): IV454_RS14870 (WP_206092066.1, 307 aa)
  uridine(55) in tRNA = pseudouridine(55) in tRNA
Not found in this genome: MiaE (COG4445), Bud32 (COG3642), Pcc1 (COG2892), Trm11 (COG1041), MnmC (COG4121), CCA1 (COG1746), Cgi121 (COG1617), Gcd14 (COG2519), Pus10 (COG1258), SEN2 (COG1676), Tan1 (COG1818), Thg1 (COG4021), TiaS (COG1571), TmcA (COG1444), TmcAL (COG1323), Trl1 (COG5324), Trm5 (COG2520), TrmFO (COG1206), CmoB (COG0500), TrmK (COG2384), TrmN6 (COG4123), TrmY (COG1901), Trm1 (COG1867), Trm10 (COG2419), TruD (COG0585), Tyw1 (COG0731), Tyw3 (COG1590),  (COG2117)

Pathway or system: tRNA modification.
